ADP-L-glycero-beta-D-manno-heptose biosynthesis in Polynucleobacter antarcticus

Class: Nucleotide-sugar biosynthesis. Proteins placed by automatic annotation (unreviewed entries).

Sub-pathway: ADP-L-glycero-beta-D-manno-heptose from D-glycero-beta-D-manno-heptose 7-phosphate
Step 4 of 4: ADP-glyceromanno-heptose 6-epimerase (EC 5.1.3.20). Genes: rfaD (DCO16_08480, A0A6M9PWD8)
  ADP-D-glycero-beta-D-manno-heptose = ADP-L-glycero-beta-D-manno-heptose [RHEA:17577]
